Protein modification > glycosylation > N-linked glycosylation > complex N-glycan maturation > alpha-1,3-fucosyltransferase
Pisum sativum, MapMan bin assignment (PLAZA 5.0)

Identifier: 18.1.1.6.8
Parent bin: Protein modification > glycosylation > N-linked glycosylation > complex N-glycan maturation

Genes assigned to this bin (1):
- Psat7g125480
